Lipoprotein biosynthesis (diacylglyceryl transfer) in Haematobacter massiliensis

Class: Protein modification. Proteins placed by automatic annotation (unreviewed entries).

Member: phosphatidylglycerol--prolipoprotein diacylglyceryl transferase (EC 2.5.1.145). Genes: lgt (CN97_01705, A0A086XYL9)
  L-cysteinyl-[prolipoprotein] + a 1,2-diacyl-sn-glycero-3-phospho-(1'-sn-glycerol) = an S-1,2-diacyl-sn-glyceryl-L-cysteinyl-[prolipoprotein] + sn-glycerol 1-phosphate + H(+) [RHEA:56712]
